Organism: Geodermatophilus tzadiensis. Proteins placed by automatic annotation (unreviewed entries).

Sub-pathway: D-glyceraldehyde 3-phosphate and glycerone phosphate from D-glucose
Step 2 of 4: glucose-6-phosphate isomerase (EC 5.3.1.9). Genes: pgi (LY71_1045, A0A2T0TWC8)
  alpha-D-glucose 6-phosphate = beta-D-fructose 6-phosphate [RHEA:11816]
Step 3 of 4: diphosphate--fructose-6-phosphate 1-phosphotransferase (EC 2.7.1.90). Genes: pfp (LY71_10344, A0A2T0TXR4)
  beta-D-fructose 6-phosphate + diphosphate = beta-D-fructose 1,6-bisphosphate + phosphate + H(+) [RHEA:13613]
Step 3 of 4: 6-phosphofructokinase (EC 2.7.1.11). Genes: pfkA (LY71_1077, A0A2T0TTD2)
  beta-D-fructose 6-phosphate + ATP = beta-D-fructose 1,6-bisphosphate + ADP + H(+) [RHEA:16109]
Step 4 of 4: fructose-bisphosphate aldolase (EC 4.1.2.13). Genes: LY71_12329 (A0A2T0SWG8)
  beta-D-fructose 1,6-bisphosphate = D-glyceraldehyde 3-phosphate + dihydroxyacetone phosphate [RHEA:14729]

Sub-pathway: D-glyceraldehyde 3-phosphate from glycerone phosphate
Step 1 of 1: triose-phosphate isomerase (EC 5.3.1.1). Genes: tpiA (LY71_105115, A0A2T0TVI0)
  D-glyceraldehyde 3-phosphate = dihydroxyacetone phosphate [RHEA:18585]

Sub-pathway: pyruvate from D-glyceraldehyde 3-phosphate
Step 2 of 5: phosphoglycerate kinase (EC 2.7.2.3). Genes: pgk (LY71_105114, A0A2T0TVJ9)
  (2R)-3-phosphoglycerate + ATP = (2R)-3-phospho-glyceroyl phosphate + ADP [RHEA:14801]
Step 3 of 5: phosphoglycerate mutase (2,3-diphosphoglycerate-dependent) (EC 5.4.2.11); phosphoglycerate mutase (2,3-diphosphoglycerate-independent) (EC 5.4.2.12). Genes: gpmA (LY71_101518, A0A2T0U2J4)
  (2R)-2-phosphoglycerate = (2R)-3-phosphoglycerate [RHEA:15901]
Step 4 of 5: phosphopyruvate hydratase (EC 4.2.1.11). Genes: eno (LY71_106137, A0A2T0TUN2)
  (2R)-2-phosphoglycerate = phosphoenolpyruvate + H2O [RHEA:10164]
Step 5 of 5: pyruvate kinase (EC 2.7.1.40). Genes: LY71_103162 (A0A2T0TY75)
  pyruvate + ATP = phosphoenolpyruvate + ADP + H(+) [RHEA:18157]

Pathway: glycolysis (carbohydrate degradation) in Geodermatophilus tzadiensis.
